MapMan bin: Vesicle trafficking > post-Golgi trafficking > vesicle tethering > GARP/EARP complexes > GARP-specific component VPS54
Species: Dioscorea dumetorum
Database: MapMan bin assignment (PLAZA 5.0)
Identifier: 22.3.4.8.4
Parent bin: Vesicle trafficking > post-Golgi trafficking > vesicle tethering > GARP/EARP complexes

Genes assigned to this bin (2):
- DDU895G0003
- DDU914G0068
